# Glycerolipid metabolism - Osmia lignaria (orchard mason bee)
KEGG pathway olg00561
Organism: Osmia lignaria (orchard mason bee) (Eukaryotes > Animals > Insects > Hymenoptera)
Genes are placed on KEGG's reference pathway by orthology. The organism may not use every step.
Class: Metabolism > Lipid metabolism

[Triacylglycerol biosynthesis (module M00089, complete in this genome)]
(1) sn-Glycerol 3-phosphate => 1-Acyl-sn-glycerol 3-phosphate. sn-Glycerol 3-phosphate + Acyl-CoA <=> 1-Acyl-sn-glycerol 3-phosphate + CoA (R00851, EC 2.3.1.15). Catalysed by glycerol-3-phosphate O-acyltransferase 1/2: 117610503; glycerol-3-phosphate O-acyltransferase 3/4: 117603850.
(2) 1-Acyl-sn-glycerol 3-phosphate => Phosphatidate. Phosphatidate + CoA <=> 1-Acyl-sn-glycerol 3-phosphate + Acyl-CoA (R02241, EC 2.3.1.51). Catalysed by lysophosphatidate acyltransferase: 117605116; lysocardiolipin and lysophospholipid acyltransferase: 117608708; lysophospholipid acyltransferase 1/2: 117611664; lysophosphatidic acid acyltransferase / lysophosphatidylinositol acyltransferase: 117603105.
(3) Phosphatidate => 1,2-Diacyl-sn-glycerol. Phosphatidate + H2O <=> 1,2-Diacyl-sn-glycerol + Orthophosphate (R02239, EC 3.1.3.4). Catalysed by phospholipid phosphatase: 117607834, 117604878; phosphatidate phosphatase LPIN: 117606855; diacylglycerol diphosphate phosphatase / phosphatidate phosphatase: 117610512.
(4) 1,2-Diacyl-sn-glycerol => Triacylglycerol. Triacylglycerol + CoA <=> 1,2-Diacyl-sn-glycerol + Acyl-CoA (R02251, EC 2.3.1.20). Catalysed by diacylglycerol O-acyltransferase 1: 117603456.

[Acylglycerol degradation (module M00098, complete in this genome)]
(1) Triacylglycerol => 1,2-Diacyl-sn-glycerol. Triacylglycerol + H2O <=> 1,2-Diacyl-sn-glycerol + Fatty acid (R02250, EC 3.1.1.3). Catalysed by pancreatic triacylglycerol lipase: 117606563, 117606793; gastric triacylglycerol lipase: 117606725; patatin-like phospholipase domain-containing protein 2: 117611199.
(2) 1,2-Diacyl-sn-glycerol => 1-Acylglycerol. 1,2-Diacyl-sn-glycerol + H2O <=> 1-Acylglycerol + Fatty acid (R02687, EC 3.1.1.3). Catalysed by pancreatic triacylglycerol lipase: 117606563, 117606793; gastric triacylglycerol lipase: 117606725; patatin-like phospholipase domain-containing protein 2: 117611199.
(3) 1-Acylglycerol => Glycerol. 1-Acylglycerol + H2O <=> Glycerol + Fatty acid (R01351, EC 3.1.1.23). Catalysed by abhydrolase domain-containing protein 16A: 117600893.

[Further reactions]
* Glycerol => sn-Glycerol 3-phosphate. ATP + Glycerol <=> ADP + sn-Glycerol 3-phosphate (R00847, EC 2.7.1.30). Catalysed by glycerol kinase: 117601126, 117610960, 117604338.
* 1-Acylglycerol => 1-Acyl-sn-glycerol 3-phosphate. ATP + 1-Acylglycerol <=> ADP + 1-Acyl-sn-glycerol 3-phosphate (R02757, EC 2.7.1.94). Catalysed by acylglycerol kinase: 117601785.
* 1-Acylglycerol => 1,2-Diacyl-sn-glycerol. Acyl-CoA + 1-Acylglycerol <=> CoA + 1,2-Diacyl-sn-glycerol (R03755, EC 2.3.1.22). Catalysed by 2-acylglycerol O-acyltransferase 1: 117601614.
* 1,2-Diacyl-sn-glycerol => Phosphatidate. ATP + 1,2-Diacyl-sn-glycerol <=> ADP + Phosphatidate (R02240, EC 2.7.1.107). Catalysed by diacylglycerol kinase (ATP): 117600896, 117607575, 117608549, 117611543, 117604476.
* 1-Acylglycerol => 1,2-Diacyl-sn-glycerol. 2,3-Dehydroacyl-CoA + 1-Acylglycerol <=> CoA + 1,2-Diacyl-sn-glycerol (R03756, EC 2.3.1.22). Catalysed by 2-acylglycerol O-acyltransferase 1: 117601614.
* Glycerone => Glycerone phosphate. ATP + Glycerone <=> ADP + Glycerone phosphate (R01011, EC 2.7.1.29). Catalysed by triose/dihydroxyacetone kinase / FAD-AMP lyase (cyclizing): 117611259.
* Glycerol <=> D-Glyceraldehyde. Glycerol + NAD+ <=> D-Glyceraldehyde + NADH + H+ (R01036, EC 1.1.1.21). Catalysed by aldehyde reductase: 117603855, 117603856, 117603857.
* D-Glyceraldehyde <=> D-Glycerate. D-Glyceraldehyde + NAD+ + H2O <=> D-Glycerate + NADH + H+ (R01752, EC 1.2.1.3). Catalysed by aldehyde dehydrogenase (NAD+): 117605024; aldehyde dehydrogenase family 7 member A1: 117608369.
* D-Glycerate => 2-Phospho-D-glycerate. D-Glycerate + ATP <=> 2-Phospho-D-glycerate + ADP (R08572, EC 2.7.1.165). Catalysed by glycerate 2-kinase: 117607657, 117602226.
* Glycerol <=> D-Glyceraldehyde. Glycerol + NADP+ <=> D-Glyceraldehyde + NADPH + H+ (R01041, EC 1.1.1.2, 1.1.1.21). Catalysed by alcohol dehydrogenase (NADP+): 117602685, 117610616; aldehyde reductase: 117603855, 117603856, 117603857.

[Modules complete in this genome]
* Acylglycerol degradation (M00098)
* Triacylglycerol biosynthesis (M00089)
